MapMan bin: Protein biosynthesis > ribosome biogenesis > large ribosomal subunit (LSU) > LSU proteome > component RPL14
Species: Durio zibethinus
Database: MapMan bin assignment (PLAZA 5.0)
Identifier: 17.1.2.1.15
Parent bin: Protein biosynthesis > ribosome biogenesis > large ribosomal subunit (LSU) > LSU proteome

Genes assigned to this bin (5):
Duzib138G1031 Duzib052G0541 Duzib151G0633 Duzib212G0850 Duzib133G0087
